Phytohormone action > jasmonic acid > transport
Solanum lycopersicum, MapMan bin assignment (MapMan store resource 539)

Identifier: 11.7.4
Parent bin: Phytohormone action > jasmonic acid
Child terms with annotated genes: Phytohormone action > jasmonic acid > transport > jasmonic acid transporter (JAT) (4)

Phytohormone action > jasmonic acid > transport > jasmonic acid transporter (JAT) (4):
ABCG13, ABCG23, ABCG8, ABCG9
